Thyroid cancer - Acinonyx jubatus (cheetah)
KEGG pathway aju05216
Organism: Acinonyx jubatus (cheetah) (Eukaryotes > Animals > Mammals > Carnivora)
Derived from the reference map by orthology, which does not show that the pathway is active here.
Class: Human Diseases > Cancer: specific types

Interactions and regulation (reference wiring, genes placed by orthology)
- RET/CCDC6/NCOA4 acts indirectly on HRAS/KRAS/NRAS.
- HRAS/KRAS/NRAS activates BRAF.
- BRAF activates MAP2K1/MAP2K2 by phosphorylation.
- MAP2K1/MAP2K2 activates MAPK3/MAPK1 by phosphorylation.
- NTRK1 group (NTRK1, TPM3, TPR, TFG) acts indirectly on HRAS/KRAS/NRAS.
- PPARG/PAX8 binds RXRA/RXRB/RXRG.
- TP53 has lost its interaction with CDKN1A, GADD45A/GADD45B/GADD45G, BAX, BAK1, DDB2 and POLK.
- CTNNB1 dissociates from CDH1.
- CTNNB1 activates TCF7 group (TCF7, TCF7L1, TCF7L2, LEF1).
- TCF7 group induces expression of MYC and CCND1.

Genes
- CTNNB1 (106966666): catenin beta 1 [K02105]
- BAX (106988699): apoptosis regulator BAX [K02159]
- TCF7 (106984911): transcription factor 7 [K02620]
- HRAS (106987957): GTPase HRas isoform X1 [K02833]
- NTRK1 (106988854): high affinity nerve growth factor receptor [K03176; EC 2.7.10.1]
- POLK (106974834): DNA polymerase kappa isoform X1 [K03511; EC 2.7.7.7]
- BRAF (106970441): serine/threonine-protein kinase B-raf isoform X1 [K04365; EC 2.7.11.1]
- MAP2K1 (106980282): dual specificity mitogen-activated protein kinase kinase 1 isoform X2 [K04368; EC 2.7.12.2]
- MAP2K2 (106975474): dual specificity mitogen-activated protein kinase kinase 2 [K04369; EC 2.7.12.2]
- MAPK3 (106969232): mitogen-activated protein kinase 3 isoform X2 [K04371; EC 2.7.11.24]
- MAPK1 (106990008): mitogen-activated protein kinase 1 [K04371; EC 2.7.11.24]
- MYC (106976895): Myc proto-oncogene protein [K04377]
- GADD45A (106985200): growth arrest and DNA damage-inducible protein GADD45 alpha [K04402]
- GADD45B (106989693): growth arrest and DNA damage-inducible protein GADD45 beta [K04402]
- GADD45G (113594268): growth arrest and DNA damage-inducible protein GADD45 gamma [K04402]
- TP53 (106972437): tumor protein p53 [K04451]
- TCF7L1 (106978197): transcription factor 7-like 1 [K04490]
- TCF7L2 (106974119): transcription factor 7-like 2 [K04491]
- LEF1 (106983664): lymphoid enhancer-binding factor 1 [K04492]
- CCND1 (106971167): G1/S-specific cyclin-D1 [K04503]
- RET (106972131): proto-oncogene tyrosine-protein kinase receptor Ret isoform X1 [K05126; EC 2.7.10.1]
- CDH1 (106972406): cadherin-1 [K05689]
- CDKN1A (106972797): cyclin-dependent kinase inhibitor 1 [K06625]
- KRAS (106968778): GTPase KRas isoform X1 [K07827]
- NRAS (106969596): GTPase NRas [K07828]
- RXRA (106988254): retinoic acid receptor RXR-alpha isoform X1 [K08524]
- RXRB (106976118): retinoic acid receptor RXR-beta isoform X1 [K08525]
- RXRG (106965571): retinoic acid receptor RXR-gamma isoform X1 [K08526]
- PPARG (106977134): peroxisome proliferator-activated receptor gamma isoform X1 [K08530]
- CCDC6 (106989899): coiled-coil domain-containing protein 6 [K09288]
- NCOA4 (106989445): nuclear receptor coactivator 4 [K09289]
- TPM3 (106987255): tropomyosin 3 [K09290]
- TPR (106967082): nucleoprotein TPR [K09291]
- TFG (106969421): protein TFG [K09292]
- PAX8 (106978160): paired box protein 8 [K09293]
- DDB2 (106978021): DNA damage-binding protein 2 isoform X2 [K10140]
- BAK1 (106976101): Bcl-2 homologous antagonist/killer [K14021]
